Selenocysteinyl-tRNA(Sec) biosynthesis in Mytilus galloprovincialis

Class: Aminoacyl-tRNA biosynthesis. Proteins placed by automatic annotation (unreviewed entries).

Sub-pathway: selenocysteinyl-tRNA(Sec) from L-seryl-tRNA(Sec) (archaeal/eukaryal route)
Step 2 of 2: O-phospho-L-seryl-tRNA(Sec):L-selenocysteinyl-tRNA synthase (EC 2.9.1.2). Genes: MGAL_10B090278 (A0A8B6C417)
  O-phospho-L-seryl-tRNA(Sec) + selenophosphate + H2O = L-selenocysteinyl-tRNA(Sec) + 2 phosphate [RHEA:25041]
